guanosine nucleotides degradation II in Undaria pinnatifida
Subsystem of phaeogem Undaria pinnatifida, a genome-scale metabolic model of Undaria pinnatifida. It holds 4 reactions and 26 genes.

1. Guanosine 5'-monophosphate phosphohydrolase (RXN-7609)
   GMP + H2O => guanosine + phosphate  (cytosol)
   Genes: (UNPIN0042CG0210) or (UNPIN0036CG0150) or (UNPIN0053CG0430) or (UNPIN0223CG0210) or (UNPIN0106CG0420) or (UNPIN0073CG0300) or (UNPIN0036CG0160 and UNPIN0036CG0150 and UNPIN3779CG0010) or (UNPIN0180CG0350) or (UNPIN0551CG0030) or (UNPIN1181CG0020) or (UNPIN2174CG0040 and UNPIN0106CG0420) or (UNPIN2174CG0040) or (UNPIN1181CG0020 and UNPIN2748CG0010) or (UNPIN0755CG0060 and UNPIN0183CG0030) or (UNPIN0160CG0060)

2. guanosine hydrolase (RXN0-366)
   guanosine + H2O => D-ribofuranose + guanine  (cytosol)
   Genes: (UNPIN0419CG0120) or (UNPIN0480CG0160) or (UNPIN0419CG0110 and UNPIN0419CG0120)

3. Guanine aminohydrolase (GUANINE-DEAMINASE-RXN)
   H+ + H2O + guanine => ammonium + xanthine  (cytosol)
   Genes: (UNPIN1176CG0030) or (UNPIN1852CG0030 and UNPIN0895CG0080 and UNPIN1687CG0020) or (UNPIN1852CG0030) or (UNPIN0114CG0210)

4. xanthine:NAD+ oxidoreductase (RXN0-901)
   xanthine + NAD+ + H2O <=> urate + NADH + H+  (cytosol)
   Genes: (UNPIN0769CG0040) or (UNPIN0156CG0160)

Genes: UNPIN1176CG0030, UNPIN1852CG0030, UNPIN0895CG0080, UNPIN1687CG0020, UNPIN0114CG0210, UNPIN0042CG0210, UNPIN0036CG0150, UNPIN0053CG0430, UNPIN0223CG0210, UNPIN0106CG0420, UNPIN0073CG0300, UNPIN0036CG0160, UNPIN3779CG0010, UNPIN0180CG0350, UNPIN0551CG0030, UNPIN1181CG0020, UNPIN2174CG0040, UNPIN2748CG0010, UNPIN0755CG0060, UNPIN0183CG0030, UNPIN0160CG0060, UNPIN0419CG0120, UNPIN0480CG0160, UNPIN0419CG0110, UNPIN0769CG0040, UNPIN0156CG0160